Organism: Eutrema salsugineum
Source: PlantRegMap
Method: promoter motif matches that lie in conserved elements or pass the FunTFBS conservation filter

Targets with a functional binding site (FunTFBS) (62):
Thhalv10027782m.g, Thhalv10001293m.g, Thhalv10004878m.g, Thhalv10004215m.g, Thhalv10021463m.g, Thhalv10013059m.g, Thhalv10008006m.g, Thhalv10025468m.g, Thhalv10003373m.g, Thhalv10008513m.g, Thhalv10002383m.g, Thhalv10006246m.g, Thhalv10012845m.g, Thhalv10012787m.g, Thhalv10008665m.g, Thhalv10012894m.g, Thhalv10011701m.g, Thhalv10003799m.g, Thhalv10007596m.g, Thhalv10013794m.g, Thhalv10010186m.g, Thhalv10014889m.g, Thhalv10000007m.g, Thhalv10027760m.g, Thhalv10013481m.g,
Thhalv10001957m.g, Thhalv10020972m.g, Thhalv10020854m.g, Thhalv10013613m.g, Thhalv10020012m.g, Thhalv10013286m.g, Thhalv10016109m.g, Thhalv10001343m.g, Thhalv10016406m.g, Thhalv10020887m.g, Thhalv10015454m.g, Thhalv10007185m.g, Thhalv10012528m.g, Thhalv10024922m.g, Thhalv10000162m.g, Thhalv10013617m.g, Thhalv10004968m.g, Thhalv10008165m.g, Thhalv10010225m.g, Thhalv10004284m.g, Thhalv10020643m.g, Thhalv10024181m.g, Thhalv10001646m.g, Thhalv10014879m.g, Thhalv10022067m.g,
Thhalv10003447m.g, Thhalv10024227m.g, Thhalv10025154m.g, Thhalv10028984m.g, Thhalv10016285m.g, Thhalv10016830m.g, Thhalv10014423m.g, Thhalv10002064m.g, Thhalv10000338m.g, Thhalv10006130m.g, Thhalv10011644m.g, Thhalv10008119m.g

Targets with a motif in a conserved element (259):
Thhalv10012466m.g, Thhalv10006440m.g, Thhalv10028370m.g, Thhalv10028641m.g, Thhalv10003527m.g, Thhalv10025007m.g, Thhalv10028514m.g, Thhalv10026317m.g, Thhalv10018370m.g, Thhalv10001641m.g, Thhalv10007930m.g, Thhalv10028757m.g, Thhalv10025290m.g, Thhalv10012809m.g, Thhalv10017467m.g, Thhalv10003157m.g, Thhalv10003720m.g, Thhalv10011490m.g, Thhalv10006186m.g, Thhalv10010247m.g, Thhalv10006711m.g, Thhalv10019127m.g, Thhalv10025164m.g, Thhalv10028926m.g, Thhalv10020779m.g,
Thhalv10004010m.g, Thhalv10016049m.g, Thhalv10007576m.g, Thhalv10008643m.g, Thhalv10015147m.g, Thhalv10013183m.g, Thhalv10004346m.g, Thhalv10023776m.g, Thhalv10007966m.g, Thhalv10000315m.g, Thhalv10021215m.g, Thhalv10028857m.g, Thhalv10006791m.g, Thhalv10008055m.g, Thhalv10000479m.g, Thhalv10007837m.g, Thhalv10028856m.g, Thhalv10020803m.g, Thhalv10005511m.g, Thhalv10007444m.g, Thhalv10025388m.g, Thhalv10015079m.g, Thhalv10001537m.g, Thhalv10003879m.g, Thhalv10028364m.g,
Thhalv10026291m.g, Thhalv10017325m.g, Thhalv10021563m.g, Thhalv10017330m.g, Thhalv10022394m.g, Thhalv10025985m.g, Thhalv10023569m.g, Thhalv10023525m.g, Thhalv10014021m.g, Thhalv10019696m.g, Thhalv10008894m.g, Thhalv10025495m.g, Thhalv10007861m.g, Thhalv10004496m.g, Thhalv10015577m.g, Thhalv10015071m.g, Thhalv10020611m.g, Thhalv10013819m.g, Thhalv10017282m.g, Thhalv10011609m.g, Thhalv10024580m.g, Thhalv10017869m.g, Thhalv10003355m.g, Thhalv10020962m.g, Thhalv10025556m.g,
Thhalv10017269m.g, Thhalv10008194m.g, Thhalv10014828m.g, Thhalv10009143m.g, Thhalv10006150m.g, Thhalv10010160m.g, Thhalv10003396m.g, Thhalv10012419m.g, Thhalv10017291m.g, Thhalv10014310m.g, Thhalv10001990m.g, Thhalv10015229m.g, Thhalv10028116m.g, Thhalv10017027m.g, Thhalv10014512m.g, Thhalv10020133m.g, Thhalv10028744m.g, Thhalv10018351m.g, Thhalv10018398m.g, Thhalv10019600m.g, Thhalv10010622m.g, Thhalv10028645m.g, Thhalv10016212m.g, Thhalv10023539m.g, Thhalv10028537m.g,
Thhalv10019411m.g, Thhalv10019803m.g, Thhalv10004138m.g, Thhalv10005471m.g, Thhalv10017472m.g, Thhalv10015598m.g, Thhalv10014612m.g, Thhalv10005919m.g, Thhalv10023302m.g, Thhalv10007865m.g, Thhalv10025344m.g, Thhalv10003310m.g, Thhalv10008642m.g, Thhalv10022505m.g, Thhalv10012600m.g, Thhalv10022415m.g, Thhalv10006897m.g, Thhalv10008770m.g, Thhalv10013685m.g, Thhalv10022519m.g, Thhalv10009713m.g, Thhalv10016757m.g, Thhalv10018373m.g, Thhalv10019983m.g, Thhalv10006204m.g,
Thhalv10028644m.g, Thhalv10008550m.g, Thhalv10014061m.g, Thhalv10001198m.g, Thhalv10009604m.g, Thhalv10028025m.g, Thhalv10024555m.g, Thhalv10018189m.g, Thhalv10018193m.g, Thhalv10025116m.g, Thhalv10021373m.g, Thhalv10010108m.g, Thhalv10014193m.g, Thhalv10015302m.g, Thhalv10007091m.g, Thhalv10008954m.g, Thhalv10019130m.g, Thhalv10018913m.g, Thhalv10002446m.g, Thhalv10013629m.g, Thhalv10026976m.g, Thhalv10015395m.g, Thhalv10019201m.g, Thhalv10007415m.g, Thhalv10003939m.g,
Thhalv10009282m.g, Thhalv10010136m.g, Thhalv10013671m.g, Thhalv10025403m.g, Thhalv10018942m.g, Thhalv10024563m.g, Thhalv10003808m.g, Thhalv10017233m.g, Thhalv10007321m.g, Thhalv10020733m.g, Thhalv10004188m.g, Thhalv10028927m.g, Thhalv10006612m.g, Thhalv10008219m.g, Thhalv10013154m.g, Thhalv10006361m.g, Thhalv10022748m.g, Thhalv10016656m.g, Thhalv10028463m.g, Thhalv10005662m.g, Thhalv10005718m.g, Thhalv10003757m.g, Thhalv10008184m.g, Thhalv10014607m.g, Thhalv10005880m.g,
Thhalv10018319m.g, Thhalv10008336m.g, Thhalv10021940m.g, Thhalv10026942m.g, Thhalv10018206m.g, Thhalv10015550m.g, Thhalv10020689m.g, Thhalv10024585m.g, Thhalv10007808m.g, Thhalv10013537m.g, Thhalv10017474m.g, Thhalv10004790m.g, Thhalv10020853m.g, Thhalv10015733m.g, Thhalv10028685m.g, Thhalv10021801m.g, Thhalv10018397m.g, Thhalv10004256m.g, Thhalv10025847m.g, Thhalv10005027m.g, Thhalv10003782m.g, Thhalv10028051m.g, Thhalv10020776m.g, Thhalv10014596m.g, Thhalv10004906m.g,
Thhalv10015675m.g, Thhalv10000909m.g, Thhalv10012636m.g, Thhalv10005228m.g, Thhalv10001155m.g, Thhalv10020845m.g, Thhalv10004018m.g, Thhalv10021133m.g, Thhalv10018806m.g, Thhalv10013136m.g, Thhalv10006665m.g, Thhalv10005259m.g, Thhalv10020878m.g, Thhalv10016398m.g, Thhalv10013735m.g, Thhalv10014140m.g, Thhalv10007491m.g, Thhalv10029296m.g, Thhalv10019277m.g, Thhalv10019251m.g, Thhalv10004678m.g, Thhalv10023299m.g, Thhalv10018453m.g, Thhalv10021970m.g, Thhalv10019950m.g,
Thhalv10022581m.g, Thhalv10018229m.g, Thhalv10020790m.g, Thhalv10020364m.g, Thhalv10003262m.g, Thhalv10015724m.g, Thhalv10028952m.g, Thhalv10010381m.g, Thhalv10021922m.g, Thhalv10020797m.g, Thhalv10004469m.g, Thhalv10012411m.g, Thhalv10009421m.g, Thhalv10017502m.g, Thhalv10015861m.g, Thhalv10019840m.g, Thhalv10025993m.g, Thhalv10022161m.g, Thhalv10022246m.g, Thhalv10001037m.g, Thhalv10028113m.g, Thhalv10012598m.g, Thhalv10014336m.g, Thhalv10005217m.g, Thhalv10018062m.g,
Thhalv10024238m.g, Thhalv10027315m.g, Thhalv10014875m.g, Thhalv10009756m.g, Thhalv10007025m.g, Thhalv10016228m.g, Thhalv10021902m.g, Thhalv10004714m.g, Thhalv10021258m.g

Regulon: Thhalv10014566m.g targets
